A KEGG organism pathway
Organism: Campylobacter novaezeelandiae (Prokaryotes > Bacteria > Campylobacterota > Campylobacter)
The steps and any description are KEGG's general ones. This genome's genes are matched to them by orthology.
Only part of this genome's gene assignments is listed here.

Reaction sequence 1
(1) IMP => Xanthosine 5'-phosphate. IMP + NAD+ + H2O <=> Xanthosine 5'-phosphate + NADH + H+ (R01130, EC 1.1.1.205). Catalysed by IMP dehydrogenase: guaB (CNZW441b_1045).
(2) Xanthosine 5'-phosphate => GMP. ATP + Xanthosine 5'-phosphate + Ammonia <=> AMP + Diphosphate + GMP (R01230, EC 6.3.5.2). Catalysed by GMP synthase (glutamine-hydrolysing): guaA (CNZW441b_1196). Alternatively: ATP + Xanthosine 5'-phosphate + L-Glutamine + H2O <=> AMP + Diphosphate + GMP + L-Glutamate (R01231, EC 6.3.5.2). Catalysed by GMP synthase (glutamine-hydrolysing): guaA.
(3) GMP <=> GDP. ATP + GMP <=> ADP + GDP (R00332, EC 2.7.4.8). Catalysed by guanylate kinase: gmk (CNZW441b_0550).
(4) GDP <=> GTP. ATP + GDP <=> ADP + GTP (R00330, EC 2.7.4.6). Catalysed by nucleoside-diphosphate kinase: ndk (CNZW441b_1346).

Reaction sequence 2
(1) IMP => N6-(1,2-Dicarboxyethyl)-AMP. GTP + IMP + L-Aspartate <=> GDP + Orthophosphate + N6-(1,2-Dicarboxyethyl)-AMP (R01135, EC 6.3.4.4). Catalysed by adenylosuccinate synthase: purA (CNZW441b_1416).
(2) N6-(1,2-Dicarboxyethyl)-AMP => AMP. N6-(1,2-Dicarboxyethyl)-AMP <=> Fumarate + AMP (R01083, EC 4.3.2.2). Catalysed by adenylosuccinate lyase: purB (CNZW441b_1507).
(3) AMP <=> ADP. ATP + AMP <=> 2 ADP (R00127, EC 2.7.4.3). Catalysed by adenylate kinase: adk (CNZW441b_0881).
(4) ADP <=> ATP. ATP + NDP <=> ADP + Nucleoside triphosphate (R00331, EC 2.7.4.6). Catalysed by nucleoside-diphosphate kinase: ndk.

Reaction sequence 3
(1) ADP => dADP. dADP + Thioredoxin disulfide + H2O <=> Thioredoxin + ADP (R02017, EC 1.17.4.1). Catalysed by ribonucleoside-diphosphate reductase alpha chain: nrdA (CNZW441b_1508); ribonucleoside-diphosphate reductase beta chain: nrdB (CNZW441b_1483).
(2) dADP <=> dATP. ATP + dADP <=> ADP + dATP (R01137, EC 2.7.4.6). Catalysed by nucleoside-diphosphate kinase: ndk.
(3) New starting compound: GDP => dGDP. dGDP + Thioredoxin disulfide + H2O <=> GDP + Thioredoxin (R02019, EC 1.17.4.1). Catalysed by ribonucleoside-diphosphate reductase alpha chain: nrdA; ribonucleoside-diphosphate reductase beta chain: nrdB.
(4) dGDP <=> dGTP. ATP + dGDP <=> ADP + dGTP (R01857, EC 2.7.4.6). Catalysed by nucleoside-diphosphate kinase: ndk.
(5) New starting compound: CDP => dCDP. dCDP + Thioredoxin disulfide + H2O <=> Thioredoxin + CDP (R02024, EC 1.17.4.1). Catalysed by ribonucleoside-diphosphate reductase alpha chain: nrdA; ribonucleoside-diphosphate reductase beta chain: nrdB.
(6) dCDP => dCTP. ATP + dCDP <=> ADP + dCTP (R02326, EC 2.7.4.6). Catalysed by nucleoside-diphosphate kinase: ndk.
(7) New starting compound: UDP => dUDP. dUDP + Thioredoxin disulfide + H2O <=> Thioredoxin + UDP (R02018, EC 1.17.4.1). Catalysed by ribonucleoside-diphosphate reductase alpha chain: nrdA; ribonucleoside-diphosphate reductase beta chain: nrdB.
(8) dUDP => dUTP. ATP + dUDP <=> ADP + dUTP (R02331, EC 2.7.4.6). Catalysed by nucleoside-diphosphate kinase: ndk.

Reaction sequence 4 (genes listed for only part of it)
(1) 5-Phospho-alpha-D-ribose 1-diphosphate + L-Glutamine => 5-Phosphoribosylamine. 5-Phosphoribosylamine + Diphosphate + L-Glutamate <=> L-Glutamine + 5-Phospho-alpha-D-ribose 1-diphosphate + H2O (R01072, EC 2.4.2.14). Catalysed by amidophosphoribosyltransferase: purF (CNZW441b_0238).
(2) 5-Phosphoribosylamine => 5'-Phosphoribosylglycinamide. ATP + 5-Phosphoribosylamine + Glycine <=> ADP + Orthophosphate + 5'-Phosphoribosylglycinamide (R04144, EC 6.3.4.13). Catalysed by phosphoribosylamine---glycine ligase: purD (CNZW441b_1198).
(3) 5'-Phosphoribosylglycinamide => 5'-Phosphoribosyl-N-formylglycinamide. 10-Formyltetrahydrofolate + 5'-Phosphoribosylglycinamide <=> Tetrahydrofolate + 5'-Phosphoribosyl-N-formylglycinamide (R04325, EC 2.1.2.2). Catalysed by phosphoribosylglycinamide formyltransferase 1: purN (CNZW441b_0734).
(4) 5'-Phosphoribosyl-N-formylglycinamide => 2-(Formamido)-N1-(5'-phosphoribosyl)acetamidine. ATP + 5'-Phosphoribosyl-N-formylglycinamide + L-Glutamine + H2O <=> ADP + Orthophosphate + 2-(Formamido)-N1-(5'-phosphoribosyl)acetamidine + L-Glutamate (R04463, EC 6.3.5.3). Catalysed by phosphoribosylformylglycinamidine synthase subunit PurS: purS (CNZW441b_1164); phosphoribosylformylglycinamidine synthase subunit PurQ / glutaminase: purQ (CNZW441b_1165); phosphoribosylformylglycinamidine synthase subunit PurL: purL (CNZW441b_0685).
(5) 2-(Formamido)-N1-(5'-phosphoribosyl)acetamidine => Aminoimidazole ribotide. ATP + 2-(Formamido)-N1-(5'-phosphoribosyl)acetamidine <=> ADP + Orthophosphate + Aminoimidazole ribotide (R04208, EC 6.3.3.1). Catalysed by phosphoribosylformylglycinamidine cyclo-ligase: purM (CNZW441b_0304).
(6) Aminoimidazole ribotide => 5-Carboxyamino-1-(5-phospho-D-ribosyl)imidazole. Reaction R07404.
(7) 5-Carboxyamino-1-(5-phospho-D-ribosyl)imidazole <=> 1-(5-Phospho-D-ribosyl)-5-amino-4-imidazolecarboxylate (R07405, EC 5.4.99.18). Catalysed by 5-(carboxyamino)imidazole ribonucleotide mutase: purE2 (CNZW441b_0612).
(8) 1-(5-Phospho-D-ribosyl)-5-amino-4-imidazolecarboxylate <=> 1-(5'-Phosphoribosyl)-5-amino-4-(N-succinocarboxamide)-imidazole. ATP + 1-(5-Phospho-D-ribosyl)-5-amino-4-imidazolecarboxylate + L-Aspartate <=> ADP + Orthophosphate + 1-(5'-Phosphoribosyl)-5-amino-4-(N-succinocarboxamide)-imidazole (R04591, EC 6.3.2.6). Catalysed by phosphoribosylaminoimidazole-succinocarboxamide synthase: purC (CNZW441b_1163).
(9) 1-(5'-Phosphoribosyl)-5-amino-4-(N-succinocarboxamide)-imidazole <=> 1-(5'-Phosphoribosyl)-5-amino-4-imidazolecarboxamide. 1-(5'-Phosphoribosyl)-5-amino-4-(N-succinocarboxamide)-imidazole <=> Fumarate + 1-(5'-Phosphoribosyl)-5-amino-4-imidazolecarboxamide (R04559, EC 4.3.2.2). Catalysed by adenylosuccinate lyase: purB.
(10) 1-(5'-Phosphoribosyl)-5-amino-4-imidazolecarboxamide => 1-(5'-Phosphoribosyl)-5-formamido-4-imidazolecarboxamide. 10-Formyltetrahydrofolate + 1-(5'-Phosphoribosyl)-5-amino-4-imidazolecarboxamide <=> Tetrahydrofolate + 1-(5'-Phosphoribosyl)-5-formamido-4-imidazolecarboxamide (R04560, EC 2.1.2.3). Catalysed by phosphoribosylaminoimidazolecarboxamide formyltransferase / IMP cyclohydrolase: purH (CNZW441b_0687).
(11) 1-(5'-Phosphoribosyl)-5-formamido-4-imidazolecarboxamide <=> IMP. IMP + H2O <=> 1-(5'-Phosphoribosyl)-5-formamido-4-imidazolecarboxamide (R01127, EC 3.5.4.10). Catalysed by phosphoribosylaminoimidazolecarboxamide formyltransferase / IMP cyclohydrolase: purH.

Reaction sequence 5 (genes listed for only part of it)
(1) AMP => IMP. Reaction R00181.
(2) IMP => Inosine. IMP + H2O <=> Inosine + Orthophosphate (R01126, EC 3.1.3.5). Catalysed by 5'/3'-nucleotidase: umpG (CNZW441b_1379).
(3) From the substrate of step 1: AMP => Adenosine. AMP + H2O <=> Adenosine + Orthophosphate (R00183, EC 3.1.3.5). Catalysed by 5'/3'-nucleotidase: umpG.
(4) Adenosine => Inosine. Adenosine + H2O <=> Inosine + Ammonia (R01560, EC 3.5.4.4). Catalysed by purine-nucleoside/S-methyl-5'-thioadenosine phosphorylase / adenosine deaminase: CNZW441b_0832.
(5) Inosine <=> Hypoxanthine. Inosine + Orthophosphate <=> Hypoxanthine + alpha-D-Ribose 1-phosphate (R01863, EC 2.4.2.1). Catalysed by purine-nucleoside/S-methyl-5'-thioadenosine phosphorylase / adenosine deaminase: CNZW441b_0832.
(6) Hypoxanthine => Xanthine. Reaction R01768 or R01769.
(7) Xanthine => Urate. Reaction R02103 or R02107.

Reaction sequence 6 (genes listed for only part of it)
(1) GMP => Guanosine. GMP + H2O <=> Guanosine + Orthophosphate (R01227, EC 3.1.3.5). Catalysed by 5'/3'-nucleotidase: umpG.
(2) Guanosine <=> Guanine. Guanosine + Orthophosphate <=> Guanine + alpha-D-Ribose 1-phosphate (R02147, EC 2.4.2.1). Catalysed by purine-nucleoside/S-methyl-5'-thioadenosine phosphorylase / adenosine deaminase: CNZW441b_0832.
(3) Guanine => Xanthine. Reaction R01676.
(4) Xanthine => Urate. Reaction R02103 or R02107.

Further reactions
  5-Hydroxyisourate => 5-Hydroxy-2-oxo-4-ureido-2,5-dihydro-1H-imidazole-5-carboxylate. 5-Hydroxyisourate + H2O <=> 5-Hydroxy-2-oxo-4-ureido-2,5-dihydro-1H-imidazole-5-carboxylate (R06601, EC 3.5.2.17). Catalysed by 5-hydroxyisourate hydrolase: CNZW441b_0625.
  D-Ribose 5-phosphate => 5-Phospho-alpha-D-ribose 1-diphosphate. ATP + D-Ribose 5-phosphate <=> AMP + 5-Phospho-alpha-D-ribose 1-diphosphate (R01049, EC 2.7.6.1). Catalysed by ribose-phosphate pyrophosphokinase: prs (CNZW441b_0649).
  1-(5'-Phosphoribosyl)-5-amino-4-imidazolecarboxamide <=> 5-Amino-4-imidazolecarboxyamide. 1-(5'-Phosphoribosyl)-5-amino-4-imidazolecarboxamide + Diphosphate <=> 5-Amino-4-imidazolecarboxyamide + 5-Phospho-alpha-D-ribose 1-diphosphate (R04378, EC 2.4.2.7). Catalysed by adenine phosphoribosyltransferase: apt (CNZW441b_0644).
  dAMP <=> dADP. ATP + dAMP <=> ADP + dADP (R01547, EC 2.7.4.3). Catalysed by adenylate kinase: adk.
  dAMP <=> Deoxyadenosine. dAMP + H2O <=> Deoxyadenosine + Orthophosphate (R02088, EC 3.1.3.5). Catalysed by 5'/3'-nucleotidase: umpG.
  AMP <=> Adenine. AMP + Diphosphate <=> Adenine + 5-Phospho-alpha-D-ribose 1-diphosphate (R00190, EC 2.4.2.7). Catalysed by adenine phosphoribosyltransferase: apt.
  Adenosine <=> Adenine. Adenosine + Orthophosphate <=> Adenine + alpha-D-Ribose 1-phosphate (R01561, EC 2.4.2.1). Catalysed by purine-nucleoside/S-methyl-5'-thioadenosine phosphorylase / adenosine deaminase: CNZW441b_0832.
  Xanthine => Xanthosine 5'-phosphate. Xanthosine 5'-phosphate + Diphosphate <=> Xanthine + 5-Phospho-alpha-D-ribose 1-diphosphate (R02142, EC 2.4.2.22). Catalysed by xanthine phosphoribosyltransferase: CNZW441b_1237.
  Xanthosine 5'-phosphate => Xanthosine. Xanthosine 5'-phosphate + H2O <=> Xanthosine + Orthophosphate (R02719, EC 3.1.3.5). Catalysed by 5'/3'-nucleotidase: umpG.
  ADP => P1,P4-Bis(5'-adenosyl)tetraphosphate. ADP + ATP <=> Orthophosphate + P1,P4-Bis(5'-adenosyl)tetraphosphate (R00126, EC 2.7.7.53). Catalysed by ATP adenylyltransferase: CNZW441b_0989.
  Guanine => GMP. GMP + Diphosphate <=> Guanine + 5-Phospho-alpha-D-ribose 1-diphosphate (R01229, EC 2.4.2.22). Catalysed by xanthine phosphoribosyltransferase: CNZW441b_1237.
  dGTP => dGMP. dGTP + H2O <=> dGMP + Diphosphate (R01855, EC 3.6.1.-). Catalysed by XTP/dITP diphosphohydrolase: CNZW441b_1241.
  dGMP <=> Deoxyguanosine. dGMP + H2O <=> Deoxyguanosine + Orthophosphate (R01968, EC 3.1.3.5). Catalysed by 5'/3'-nucleotidase: umpG.
  dGMP <=> dGDP. ATP + dGMP <=> ADP + dGDP (R02090, EC 2.7.4.8). Catalysed by guanylate kinase: gmk.
  N6-Succino-2-amino-2'-deoxyadenylate => dZMP. N6-Succino-2-amino-2'-deoxyadenylate <=> dZMP + Fumarate (R12851, EC 4.3.2.2). Catalysed by adenylosuccinate lyase: purB.
  dZMP => dZDP. dZMP + ATP <=> dZDP + ADP (R12852, EC 2.7.4.8). Catalysed by guanylate kinase: gmk.
  dZDP => dZTP. dZDP + ATP <=> dZTP + ADP (R12853, EC 2.7.4.6). Catalysed by nucleoside-diphosphate kinase: ndk.
  GTP => Guanosine 3'-diphosphate 5'-triphosphate. ATP + GTP <=> AMP + Guanosine 3'-diphosphate 5'-triphosphate (R00429, EC 2.7.6.5). Catalysed by GTP diphosphokinase / guanosine-3',5'-bis(diphosphate) 3'-diphosphatase: spoT (CNZW441b_0412).
  Guanosine 3'-diphosphate 5'-triphosphate <=> Guanosine 3',5'-bis(diphosphate). Guanosine 3'-diphosphate 5'-triphosphate + H2O <=> Guanosine 3',5'-bis(diphosphate) + Orthophosphate (R03409, EC 3.6.1.11, 3.6.1.40). Catalysed by exopolyphosphatase / guanosine-5'-triphosphate,3'-diphosphate pyrophosphatase: gppA (CNZW441b_1331).
  Guanosine 3',5'-bis(diphosphate) <=> GDP. Guanosine 3',5'-bis(diphosphate) + H2O <=> GDP + Diphosphate (R00336, EC 3.1.7.2). Catalysed by GTP diphosphokinase / guanosine-3',5'-bis(diphosphate) 3'-diphosphatase: spoT.
  IDP <=> ITP. ATP + IDP <=> ADP + ITP (R00722, EC 2.7.4.6). Catalysed by nucleoside-diphosphate kinase: ndk.
  ITP => IMP. ITP + H2O <=> IMP + Diphosphate (R00720, EC 3.6.1.66). Catalysed by XTP/dITP diphosphohydrolase: CNZW441b_1241.
  alpha-D-Ribose 1-phosphate <=> D-Ribose 5-phosphate (R01057, EC 5.4.2.2). Catalysed by phosphomannomutase / phosphoglucomutase: CNZW441b_1287.
  XTP => Xanthosine 5'-phosphate. XTP + H2O <=> Xanthosine 5'-phosphate + Diphosphate (R02720, EC 3.6.1.66). Catalysed by XTP/dITP diphosphohydrolase: CNZW441b_1241.
  dIDP <=> dITP. ATP + dIDP <=> ADP + dITP (R03530, EC 2.7.4.6). Catalysed by nucleoside-diphosphate kinase: ndk.
  dITP => 2'-Deoxyinosine 5'-phosphate. dITP + H2O <=> 2'-Deoxyinosine 5'-phosphate + Diphosphate (R03531, EC 3.6.1.66). Catalysed by XTP/dITP diphosphohydrolase: CNZW441b_1241.
  3'-AMP => Adenosine. 3'-AMP + H2O <=> Adenosine + Orthophosphate (R01562, EC 3.1.3.6). Catalysed by 5'/3'-nucleotidase: umpG.
  Guanosine 3'-phosphate => Guanosine. Guanosine 3'-phosphate + H2O <=> Guanosine + Orthophosphate (R02148, EC 3.1.3.6). Catalysed by 5'/3'-nucleotidase: umpG.
  Sulfate => Adenylyl sulfate. ATP + Sulfate <=> Diphosphate + Adenylyl sulfate (R00529, EC 2.7.7.4). Catalysed by sulfate adenylyltransferase: sat (CNZW441b_0296).
  Adenylyl sulfate => P1,P4-Bis(5'-adenosyl)tetraphosphate. Adenylyl sulfate + ATP <=> Sulfate + P1,P4-Bis(5'-adenosyl)tetraphosphate (R01618, EC 2.7.7.53). Catalysed by ATP adenylyltransferase: CNZW441b_0989.

This pathway is Purine metabolism - Campylobacter novaezeelandiae.
KEGG pathway cnv00230
Class: Metabolism > Nucleotide metabolism

Modules complete in this genome
  Adenine ribonucleotide biosynthesis, IMP => ADP,ATP (M00049)
  Guanine ribonucleotide biosynthesis, IMP => GDP,GTP (M00050)
  Deoxyribonucleotide biosynthesis, ADP/GDP/CDP/UDP => dATP/dGTP/dCTP/dUTP (M00053)
  PRPP biosynthesis, ribose-5P => PRPP (M00005)
